Aromatic Compounds Degradation, B Ketoadipate pathway in Pseudooceanicola atlanticus 22II s11g
Subsystem of EMBL GEMs Pseudooceanicola atlanticus 22II s11g, a genome-scale metabolic model of Pseudooceanicola atlanticus 22II s11g. It holds 13 reactions and 14 genes.
The model file names no subsystems; reactions are grouped by the subsystem or pathway that their identifiers have in BiGG, VMH, KEGG or MetaCyc, so a group may be only a fragment of its pathway.

- ATP + CoA + Trans 4 Hydroxycinnamate → AMP + Diphosphate + P coumaroyl CoA C30H38N7O18P3S1 in the cytosol. 4-Coumarate:Coa Ligase (AMP-Forming) (EC 6.2.1.12), encoded by WP_081979439.1.
- H2O + P coumaroyl CoA C30H38N7O18P3S1 → Acetyl-CoA + 4-Hydroxybenzaldehyde in the cytosol. Enoyl CoA hydratasealdolase, encoded by WP_052418379.1.
- 4-Hydroxybenzoate + H+ + NADPH + O2 → H2O + NADP+ + 3,4-Dihydroxybenzoate in the cytosol. 4 hydroxybenzoate NADPHoxygen oxidoreductase  3 hydroxylating (EC 1.14.13.33), encoded by pobA [WP_043744229_1].
- O2 + 3,4-Dihydroxybenzoate → 2 H+ + Cis,cis-Butadiene-1,2,4-tricarboxylate in the cytosol. Protocatechuate 3 4 dioxygenase (EC 1.13.11.3), encoded by pcaG [WP_043744215_1] and pcaH [WP_043744219_1].
- H+ + Cis,cis-Butadiene-1,2,4-tricarboxylate → 4-Carboxymuconolactone in the cytosol. MUCCY kt (EC 5.5.1.2), encoded by HF937_RS11090 [WP_043744210_1].
- H+ + 4-Carboxymuconolactone → CO2 + 5-Oxo-4,5-dihydrofuran-2-acetate in the cytosol. 4CMLCL kt (EC 4.1.1.44), encoded by pcaC [WP_043744223_1].
- H2O + 5-Oxo-4,5-dihydrofuran-2-acetate → H+ + 3-Oxoadipate in the cytosol. 3-oxoadipate enol-lactone hydrolase (EC 3.1.1.24), encoded by pcaD [WP_043744226_1].
- Succinyl-CoA + 3-Oxoadipate → 3-Oxoadipyl-CoA + Succinate in the cytosol. 3-oxoadipate CoA-transferase (EC 2.8.3.6), encoded by (WP_043747909.1 and HF937_RS03680 [WP_043752167_1]) or (HF937_RS03675 [WP_043752166_1] and HF937_RS03680 [WP_043752167_1]).
- 3-Dehydroshikimate → H2O + 3,4-Dihydroxybenzoate in the cytosol. Dehydroshikimate dehydratase (EC 4.2.1.118), encoded by HF937_RS03810 [WP_043754718_1].
- ATP + CoA + Ferulate → AMP + Diphosphate + Feruloyl-CoA in the cytosol. Feruloyl coenzyme A synthetase  AMP forming (EC 6.2.1.34), encoded by WP_081979439.1.
- H2O + Feruloyl-CoA → Acetyl-CoA + Vanillin in the cytosol. Enoyl coa hydratasealdolase (EC 4.1.2.41), encoded by WP_052418379.1.
- H2O + NAD+ + Vanillin → 2 H+ + NADH + Vanillate in the cytosol. VanillinNAD oxidoreductase (EC 1.2.1.67), no gene assigned.
- H+ + NADH + O2 + Vanillate → Formaldehyde + H2O + NAD+ + 3,4-Dihydroxybenzoate in the cytosol. Vanillateoxygen oxidoreductase  demethylating (EC 1.14.13.82), encoded by HF937_RS15655 [WP_043748422_1] and HF937_RS21270 [WP_052418349_1].